Organism: Parasutterella muris. Proteins placed by automatic annotation (unreviewed entries).

Sub-pathway: L-seryl-tRNA(Sec) from L-serine and tRNA(Sec)
Step 1 of 1: serine--tRNA ligase (EC 6.1.1.11). Genes: serS (E5987_02300, A0A6L6YH84)
  tRNA(Sec) + L-serine + ATP = L-seryl-tRNA(Sec) + AMP + diphosphate + H(+) [RHEA:42580]
  tRNA(Ser) + L-serine + ATP = L-seryl-tRNA(Ser) + AMP + diphosphate + H(+) [RHEA:12292]

Pathway: selenocysteinyl-tRNA(Sec) biosynthesis (aminoacyl-trna biosynthesis) in Parasutterella muris.
